Organism: Zea mays Tzi8
Source: MaizeGDB_E2P2_Tzi8 E2P2 pathway table (computationally predicted pathway/genome database)

Reaction steps:
1. H+ + NADPH + pyridoxal <=> NADP+ + pyridoxine (EC 1.1.1.65)
   enzyme: pyridoxine 4-dehydrogenase, encoded by Zm00042ab079040, Zm00042ab098510, Zm00042ab120750, Zm00042ab229660
2. ATP + pyridoxine => H+ + ADP + pyridoxine 5'-phosphate (EC 2.7.1.35)
   enzyme: pyridoxal kinase, encoded by Zm00042ab139730
3. dioxygen + pyridoxine 5'-phosphate => hydrogen peroxide + pyridoxal 5'-phosphate (EC 1.4.3.5)
   enzyme: pyridoxal 5'-phosphate synthase, encoded by Zm00042ab001230, Zm00042ab028600
4. ATP + pyridoxamine => H+ + ADP + pyridoxamine 5'-phosphate (EC 2.7.1.35)
   no enzyme is linked to this step in the database
5. dioxygen + H2O + pyridoxamine 5'-phosphate => ammonium + hydrogen peroxide + pyridoxal 5'-phosphate (EC 1.4.3.5)
   no enzyme is linked to this step in the database
6. pyridoxal + ATP => pyridoxal 5'-phosphate + H+ + ADP (EC 2.7.1.35)
   no enzyme is linked to this step in the database

Genes (7): Zm00042ab079040, Zm00042ab098510, Zm00042ab120750, Zm00042ab229660, Zm00042ab139730, Zm00042ab001230, Zm00042ab028600

This is the pathway pyridoxal 5'-phosphate salvage I

Identifier: PLPSAL-PWY
Synonyms: vitamin B6 salvage I
Pathway class: Vitamin B6 Biosynthesis
Evidence in the reference record: experimental

Summary (from the reference record of this pathway):
General background: Vitamin B6 (VB6) exists in various forms such as the vitamers pyridoxal, pyridoxine and pyridoxamine from which the corresponding phosphorylated derivatives are formed. The active form of vitamin B6, i.e. pyridoxal 5'-phosphate (PLP) is metabolized via two pathways, the de novo biosynthetic pathway and the salvage pathway (this pathway) [PMID 16157873] [PMID 17512961]. VB6 is of essential importance for the survival of any organism as it acts as coenzyme for many enzymes (e.g. transaminases, decarboxylases, dehydratases, racemases) involved in the metabolism of amino acids [PMID 2192609]. In addition, VB6 has been shown to possess a perceived anti-oxidative property which biological significance however remains to be determined [PMID 10687384]. Animals do not have the metabolic ability to biosynthesize VB6 and have to intake the vitamin in their diet. It has been a subject of research to evaluate the evolution of the biosynthesis of vitamin B6 and derivatives in eubacteria, archaebacteria, and eukaryotes indicating the dynamic nature of this pathway, retention of enzymes/reactions involved in the interconversion of a range of vitamers [PMID 10024608] and the resulting differentiation of heterotrophy among the various species [PMID 15483325]. About the pathway: The pyridoxal 5'-phosphate salvage pathway comprises two main reactions catalyzed by pyridoxal kinase (PK) and pyridoxine 5'-phosphate oxidase (PPOX). The former enzyme catalyzes the transfer of a phosphate group from ATP to the 5-hydroxyl group of the B6 vitamers pyridoxal, pyridoxine and pyridoxamine, hence creating either the final pyridoxal 5'-phosphate (PLP) or the phosphorylated intermediates of pyridoxine and pyridoxamine. The enzyme has been isolated from and partially characterized in Arabidopsis thaliana being shown a close similarity to the structure of the mammalian counterpart enzyme [PMID 12244454]. In addition, pyridoxal kinase from Arabidopsis also was shown to contribute to the regulation of Na(+) and K(+) homeostasis [PMID 11910005] and root hair development in Arabidopsis [PMID 12068103]. The 5'-phosphorylated intermediates of pyridoxine and pyridoxamine are substrates for the bifunctional pyridoxine (pyridoxamine) 5'-phosphate oxidase (PPOX) catalyzing their oxidative conversion to pyridoxal 5'-phosphate (PLP). Two isoforms of this enzyme had been partially purified and characterized from wheat expressing different preferences for either pyridoxine 5'- phosphate alone or for both pyridoxine and pyridoxamine 5'-phosphate [PMID 7138019]. The gene encoding PPOX has also been cloned from Arabidopsis, recombinant expressed and partially characterized. In contrary to pyridoxal kinase (PK) predicted to be a cytosolic protein [PMID 12068103] the gene encoding pyridoxine (pyridoxamine) 5'-phosphate oxidase carries a N-terminal plastidial targeting signal [PMID 17224143].
